One subsystem of EMBL GEMs Prochlorococcus marinus str AS9601, a genome-scale metabolic model of Prochlorococcus marinus str AS9601: 80 reactions and 8 genes.
The model file names no subsystems; reactions are grouped by the subsystem or pathway that their identifiers have in BiGG, VMH, KEGG or MetaCyc, so a group may be only a fragment of its pathway.

1. 2-acyl-glycerophospho-ethanolamine acyltransferase (n-C12:0)
   2-Acyl-sn-glycero-3-phosphoethanolamine (n-C12:0) + ATP + Dodecanoate (n-C12:0) => AMP + Phosphatidylethanolamine (didodecanoyl, n-C12:0) + Diphosphate  (cytosol)
   Genes: WP_011818645.1

2. Acyl-(acyl carrier protein):phosphate acyltransferase (C12:0)
   Dodecanoyl-ACP (n-C12:0ACP) + H+ + Phosphate => Acyl carrier protein + Dodecanoly-phosphate (n-C12:0)  (cytosol)
   Genes: WP_011817627.1

3. Acyl-phosphate:glycerol-3-phosphate acyltransferase (C12:0)
   Dodecanoly-phosphate (n-C12:0) + Glycerol 3-phosphate => 1-dodecanoyl-sn-glycerol 3-phosphate + H+ + Phosphate  (cytosol)
   Genes: WP_011818943.1

4. 1-tetradecanoyl-sn-glycerol 3-phosphate O-acyltransferase (n-C12:0), EC 2.3.1.51
   1-dodecanoyl-sn-glycerol 3-phosphate + Dodecanoyl-ACP (n-C12:0ACP) => Acyl carrier protein + 1,2-didodecanoyl-sn-glycerol 3-phosphate  (cytosol)

5. CDP-diacylglycerol synthetase (n-C12:0), EC 2.7.7.41
   CTP + H+ + 1,2-didodecanoyl-sn-glycerol 3-phosphate => CDP-1,2-didodecanoylglycerol + Diphosphate  (cytosol)

6. Phosphatidylglycerol synthase (n-C12:0), EC 2.7.8.5
   CDP-1,2-didodecanoylglycerol + Glycerol 3-phosphate => CMP + H+ + Phosphatidylglycerophosphate (didodecanoyl, n-C12:0)  (cytosol)
   Genes: WP_011818304.1

7. Acyl-(acyl carrier protein):phosphate acyltransferase (C14:0)
   H+ + Myristoyl-ACP (n-C14:0ACP) + Phosphate => Acyl carrier protein + Tetradecanoyl-phosphate (n-C14:0)  (cytosol)
   Genes: WP_011817627.1

8. Acylphosphatase (C14:0)
   H2O + Tetradecanoyl-phosphate (n-C14:0) => 2 H+ + Phosphate + Tetradecanoate (n-C14:0)  (cytosol)

9. 2-acyl-glycerophospho-ethanolamine acyltransferase (n-C14:0)
   2-Acyl-sn-glycero-3-phosphoethanolamine (n-C14:0) + ATP + Tetradecanoate (n-C14:0) => AMP + Phosphatidylethanolamine (ditetradecanoyl, n-C14:0) + Diphosphate  (cytosol)
   Genes: WP_011818645.1

10. Acyl-(acyl carrier protein):phosphate acyltransferase (C14:1)
   H+ + Phosphate + Cis-tetradec-7-enoyl-[acyl-carrier protein] (n-C14:1) => Acyl carrier protein + Tetradecanoyl-phosphate (n-C14:1)  (cytosol)
   Genes: WP_011817627.1

11. Acylphosphatase (C14:1)
   H2O + Tetradecanoyl-phosphate (n-C14:1) => 2 H+ + Phosphate + Tetradecenoate (n-C14:1)  (cytosol)

12. 2-acyl-glycerophospho-ethanolamine acyltransferase (n-C14:1)
   2-Acyl-sn-glycero-3-phosphoethanolamine (n-C14:1) + ATP + Tetradecenoate (n-C14:1) => AMP + Phosphatidylethanolamine (ditetradec-7-enoyl, n-C14:1) + Diphosphate  (cytosol)
   Genes: WP_011818645.1

13. Acyl-(acyl carrier protein):phosphate acyltransferase (C16:0)
   H+ + Palmitoyl-ACP (n-C16:0ACP) + Phosphate => Acyl carrier protein + Hexadecanoyl-phosphate (n-C16:0)  (cytosol)
   Genes: WP_011817627.1

14. Acyl-phosphate:glycerol-3-phosphate acyltransferase (C16:0)
   Glycerol 3-phosphate + Hexadecanoyl-phosphate (n-C16:0) => 1-hexadecanoyl-sn-glycerol 3-phosphate + H+ + Phosphate  (cytosol)
   Genes: WP_011818943.1

15. 1-hexadecanoyl-sn-glycerol 3-phosphate O-acyltransferase (n-C16:0), EC 2.3.1.51
   1-hexadecanoyl-sn-glycerol 3-phosphate + Palmitoyl-ACP (n-C16:0ACP) => Acyl carrier protein + 1,2-dihexadecanoyl-sn-glycerol 3-phosphate  (cytosol)
   Genes: WP_011817630.1 or WP_011818645.1

16. CDP-diacylglycerol synthetase (n-C16:0), EC 2.7.7.41
   CTP + H+ + 1,2-dihexadecanoyl-sn-glycerol 3-phosphate => CDP-1,2-dihexadecanoylglycerol + Diphosphate  (cytosol)
   Genes: WP_011818622.1

17. Phosphatidylglycerol synthase (n-C16:0), EC 2.7.8.5
   CDP-1,2-dihexadecanoylglycerol + Glycerol 3-phosphate => CMP + H+ + Phosphatidylglycerophosphate (dihexadecanoyl, n-C16:0)  (cytosol)
   Genes: WP_011818304.1

18. Acyl-(acyl carrier protein):phosphate acyltransferase (C16:1)
   H+ + Cis-hexadec-9-enoyl-[acyl-carrier protein] (n-C16:1) + Phosphate => Acyl carrier protein + Hexadecanoyl-phosphate (n-C16:1)  (cytosol)
   Genes: WP_011817627.1

19. Acylphosphatase (C16:1)
   H2O + Hexadecanoyl-phosphate (n-C16:1) => 2 H+ + Hexadecenoate (n-C16:1) + Phosphate  (cytosol)

20. 2-acyl-glycerophospho-ethanolamine acyltransferase (n-C16:1)
   2-Acyl-sn-glycero-3-phosphoethanolamine (n-C16:1) + ATP + Hexadecenoate (n-C16:1) => AMP + Phosphatidylethanolamine (dihexadec-9enoyl, n-C16:1) + Diphosphate  (cytosol)
   Genes: WP_011818645.1

21. Acyl-(acyl carrier protein):phosphate acyltransferase (C18:0)
   H+ + Octadecanoyl-ACP (n-C18:0ACP) + Phosphate => Acyl carrier protein + Octadecanoyl-phosphate (n-C18:0)  (cytosol)
   Genes: WP_011817627.1

22. Acyl-phosphate:glycerol-3-phosphate acyltransferase (C18:0)
   Glycerol 3-phosphate + Octadecanoyl-phosphate (n-C18:0) => 1-octadecanoyl-sn-glycerol 3-phosphate + H+ + Phosphate  (cytosol)
   Genes: WP_011818943.1

23. 1-octadecanoyl-sn-glycerol 3-phosphate O-acyltransferase (n-C18:0), EC 2.3.1.51
   1-octadecanoyl-sn-glycerol 3-phosphate + Octadecanoyl-ACP (n-C18:0ACP) => Acyl carrier protein + 1,2-dioctadecanoyl-sn-glycerol 3-phosphate  (cytosol)
   Genes: WP_011817630.1

24. CDP-diacylglycerol synthetase (n-C18:0), EC 2.7.7.41
   CTP + H+ + 1,2-dioctadecanoyl-sn-glycerol 3-phosphate => CDP-1,2-dioctadecanoylglycerol + Diphosphate  (cytosol)
   Genes: WP_011818622.1

25. Phosphatidylglycerol synthase (n-C18:0), EC 2.7.8.5
   CDP-1,2-dioctadecanoylglycerol + Glycerol 3-phosphate => CMP + H+ + Phosphatidylglycerophosphate (dioctadecanoyl, n-C18:0)  (cytosol)
   Genes: WP_011818304.1

26. Acyl-(acyl carrier protein):phosphate acyltransferase (C18:1)
   H+ + Cis-octadec-11-enoyl-[acyl-carrier protein] (n-C18:1) + Phosphate => Acyl carrier protein + Octadecanoyl-phosphate (n-C18:1)  (cytosol)
   Genes: WP_011817627.1

27. Acyl-phosphate:glycerol-3-phosphate acyltransferase (C18:1)
   Glycerol 3-phosphate + Octadecanoyl-phosphate (n-C18:1) => 1-octadec-11-enoyl-sn-glycerol 3-phosphate + H+ + Phosphate  (cytosol)
   Genes: WP_011818943.1

28. 1-octadec-7-enoyl-sn-glycerol 3-phosphate O-acyltransferase (n-C18:1), EC 2.3.1.51
   1-octadec-11-enoyl-sn-glycerol 3-phosphate + Cis-octadec-11-enoyl-[acyl-carrier protein] (n-C18:1) => Acyl carrier protein + 1,2-dioctadec-11-enoyl-sn-glycerol 3-phosphate  (cytosol)
   Genes: WP_011817630.1

29. CDP-diacylglycerol synthetase (n-C18:1), EC 2.7.7.41
   CTP + H+ + 1,2-dioctadec-11-enoyl-sn-glycerol 3-phosphate => CDP-1,2-dioctadec-11-enoylglycerol + Diphosphate  (cytosol)
   Genes: WP_011818622.1

30. Phosphatidylglycerol synthase (n-C18:1), EC 2.7.8.5
   CDP-1,2-dioctadec-11-enoylglycerol + Glycerol 3-phosphate => CMP + H+ + Phosphatidylglycerophosphate (dioctadec-11-enoyl, n-C18:1)  (cytosol)
   Genes: WP_011818304.1

31. Diacylglycerol kinase (n-C12:0)
   1,2-Diacyl-sn-glycerol (didodecanoyl, n-C12:0) + ATP => ADP + H+ + 1,2-didodecanoyl-sn-glycerol 3-phosphate  (cytosol)
   Genes: WP_011817676.1

32. Diacylglycerol kinase (n-C16:0), EC 2.7.1.107
   1,2-Diacyl-sn-glycerol (dihexadecanoyl, n-C16:0) + ATP => ADP + H+ + 1,2-dihexadecanoyl-sn-glycerol 3-phosphate  (cytosol)
   Genes: WP_011817676.1

33. Diacylglycerol kinase (n-C16:1)
   1,2-Diacyl-sn-glycerol (dihexadec-9-enoyl, n-C16:1) + ATP => ADP + H+ + 1,2-dihexadec-9-enoyl-sn-glycerol 3-phosphate  (cytosol)
   Genes: WP_011817676.1

34. CDP-diacylglycerol synthetase (n-C16:1), EC 2.7.7.41
   CTP + H+ + 1,2-dihexadec-9-enoyl-sn-glycerol 3-phosphate => CDP-1,2-dihexadec-9-enoylglycerol + Diphosphate  (cytosol)
   Genes: WP_011818622.1

35. Phosphatidylglycerol synthase (n-C16:1), EC 2.7.8.5
   CDP-1,2-dihexadec-9-enoylglycerol + Glycerol 3-phosphate => CMP + H+ + Phosphatidylglycerophosphate (dihexadec-9-enoyl, n-C16:1)  (cytosol)
   Genes: WP_011818304.1

36. Phosphatidylglycerol phosphate phosphatase (n-C16:1), EC 3.1.3.27
   H2O + Phosphatidylglycerophosphate (dihexadec-9-enoyl, n-C16:1) => Phosphatidylglycerol (dihexadec-9-enoyl, n-C16:1) + Phosphate  (cytosol)

37. Diacylglycerol kinase (n-C18:0)
   1,2-Diacyl-sn-glycerol (dioctadecanoyl, n-C18:0) + ATP => ADP + H+ + 1,2-dioctadecanoyl-sn-glycerol 3-phosphate  (cytosol)
   Genes: WP_011817676.1

38. Diacylglycerol kinase (n-C18:1)
   1,2-Diacyl-sn-glycerol (dioctadec-11-enoyl, n-C18:1) + ATP => ADP + H+ + 1,2-dioctadec-11-enoyl-sn-glycerol 3-phosphate  (cytosol)
   Genes: WP_011817676.1

39. Lysophospholipase L2 (2-acylglycerophosphotidate, n-C16:1)
   2-hexadec-9-enoyl-sn-glycerol 3-phosphate + H2O => Glycerol 3-phosphate + 2 H+ + Hexadecenoate (n-C16:1)  (cytosol)

40. Glycerol-3-phosphate acyltransferase (C12:0), EC 2.3.1.15
   Dodecanoyl-ACP (n-C12:0ACP) + Glycerol 3-phosphate => 1-dodecanoyl-sn-glycerol 3-phosphate + Acyl carrier protein  (cytosol)
   Genes: WP_011817627.1

41. Glycerol-3-phosphate acyltransferase (C16:0), EC 2.3.1.15
   Glycerol 3-phosphate + Palmitoyl-ACP (n-C16:0ACP) => 1-hexadecanoyl-sn-glycerol 3-phosphate + Acyl carrier protein  (cytosol)
   Genes: WP_011817627.1

42. Glycerol-3-phosphate acyltransferase (C16:1), EC 2.3.1.15
   Glycerol 3-phosphate + Cis-hexadec-9-enoyl-[acyl-carrier protein] (n-C16:1) => 1-hexadec-9-enoyl-sn-glycerol 3-phosphate + Acyl carrier protein  (cytosol)
   Genes: WP_011817627.1

43. 1-hexadec-7-enoyl-sn-glycerol 3-phosphate O-acyltransferase (n-C16:1), EC 2.3.1.51
   1-hexadec-9-enoyl-sn-glycerol 3-phosphate + Cis-hexadec-9-enoyl-[acyl-carrier protein] (n-C16:1) => Acyl carrier protein + 1,2-dihexadec-9-enoyl-sn-glycerol 3-phosphate  (cytosol)
   Genes: WP_011817630.1

44. Glycerol-3-phosphate acyltransferase (C18:0), EC 2.3.1.15
   Glycerol 3-phosphate + Octadecanoyl-ACP (n-C18:0ACP) => 1-octadecanoyl-sn-glycerol 3-phosphate + Acyl carrier protein  (cytosol)
   Genes: WP_011817627.1

45. Glycerol-3-phosphate acyltransferase (C18:1), EC 2.3.1.15
   Glycerol 3-phosphate + Cis-octadec-11-enoyl-[acyl-carrier protein] (n-C18:1) => 1-octadec-11-enoyl-sn-glycerol 3-phosphate + Acyl carrier protein  (cytosol)
   Genes: WP_011817627.1

46. Glycerol-3-phosphate dehydrogenase (NAD), EC 1.1.1.94
   Glycerol 3-phosphate + Nicotinamide adenine dinucleotide <=> Dihydroxyacetone phosphate + H+ + Nicotinamide adenine dinucleotide - reduced  (cytosol)
   Genes: WP_011818839.1

47. Lysophospholipase L2 (2-acylglycerophosphotidate, n-C18:0), EC 3.1.1.5
   2-octadecanoyl-sn-glycerol 3-phosphate + H2O => Glycerol 3-phosphate + 2 H+ + Octadecanoate (n-C18:0)  (cytosol)

48. Lysophospholipase L2 (2-acylglycerophosphoglycerol, n-C16:0)
   2-Acyl-sn-glycero-3-phosphoglycerol (n-C16:0) + H2O => Glycerophosphoglycerol + H+ + Hexadecanoate (n-C16:0)  (cytosol)

49. Glycerophosphodiester phosphodiesterase (Glycerophosphoglycerol), EC 3.1.4.46
   Glycerophosphoglycerol + H2O => Glycerol + Glycerol 3-phosphate + H+  (cytosol)

50. 2-acyl-glycerophospho-ethanolamine acyltransferase (n-C16:0), EC 2.3.1.40
   2-Acyl-sn-glycero-3-phosphoethanolamine (n-C16:0) + ATP + Hexadecanoate (n-C16:0) => AMP + Phosphatidylethanolamine (dihexadecanoyl, n-C16:0) + Diphosphate  (cytosol)
   Genes: WP_011818645.1

51. 2-acyl-glycerophospho-glycerol acyltransferase (n-C16:0)
   2-Acyl-sn-glycero-3-phosphoglycerol (n-C16:0) + ATP + Hexadecanoate (n-C16:0) => AMP + Phosphatidylglycerol (dihexadecanoyl, n-C16:0) + Diphosphate  (cytosol)
   Genes: WP_011818645.1

52. Lysophospholipase L2 (2-acylglycerophosphoglycerol, n-C18:0)
   2-Acyl-sn-glycero-3-phosphoglycerol (n-C18:0) + H2O => Glycerophosphoglycerol + H+ + Octadecanoate (n-C18:0)  (cytosol)

53. Lysophospholipase L2 (2-acylglycerophosphoglycerol, n-C18:1)
   2-Acyl-sn-glycero-3-phosphoglycerol (n-C18:1) + H2O => Glycerophosphoglycerol + H+ + Octadecenoate (n-C18:1)  (cytosol)

54. 2-acyl-glycerophospho-ethanolamine acyltransferase (n-C18:1)
   2-Acyl-sn-glycero-3-phosphoethanolamine (n-C18:1) + ATP + Octadecenoate (n-C18:1) => AMP + Phosphatidylethanolamine (dioctadec-11-enoyl, n-C18:1) + Diphosphate  (cytosol)
   Genes: WP_011818645.1

55. 2-acyl-glycerophospho-glycerol acyltransferase (n-C18:1)
   2-Acyl-sn-glycero-3-phosphoglycerol (n-C18:1) + ATP + Octadecenoate (n-C18:1) => AMP + Phosphatidylglycerol (dioctadec-11-enoyl, n-C18:1) + Diphosphate  (cytosol)
   Genes: WP_011818645.1

56. Phosphatidate phosphatase (periplasmic, n-C12:0)
   H2O + 1,2-didodecanoyl-sn-glycerol 3-phosphate => 1,2-Diacyl-sn-glycerol (didodecanoyl, n-C12:0) + Phosphate  (periplasm)

57. Phosphatidate phosphatase (periplasmic, n-C16:0), EC 3.1.3.4
   H2O + 1,2-dihexadecanoyl-sn-glycerol 3-phosphate => 1,2-Diacyl-sn-glycerol (dihexadecanoyl, n-C16:0) + Phosphate  (periplasm)

58. Phosphatidate phosphatase (periplasmic, n-C18:0)
   H2O + 1,2-dioctadecanoyl-sn-glycerol 3-phosphate => 1,2-Diacyl-sn-glycerol (dioctadecanoyl, n-C18:0) + Phosphate  (periplasm)

59. Phosphatidate phosphatase (periplasmic, n-C18:1)
   H2O + 1,2-dioctadec-11-enoyl-sn-glycerol 3-phosphate => 1,2-Diacyl-sn-glycerol (dioctadec-11-enoyl, n-C18:1) + Phosphate  (periplasm)

60. Phosphatidylglycerol phosphate phosphatase (periplasm, n-C14:0), EC 3.1.3.27
   H2O + Phosphatidylglycerophosphate (didodecanoyl, n-C12:0) => Phosphatidylglycerol (didodecanoyl, n-C12:0) + Phosphate  (periplasm)

61. Phospholipase A2 (phosphatidylglycerol, n-C12:0) (periplasm)
   H2O + Phosphatidylglycerol (didodecanoyl, n-C12:0) => 1-Acyl-sn-glycero-3-phosphoglycerol (n-C12:0) + Dodecanoate (n-C12:0) + H+  (periplasm)

62. Lysophospholipase L1 (2-acylglycerophosphoglycerol, n-C12:0) (periplasm)
   1-Acyl-sn-glycero-3-phosphoglycerol (n-C12:0) + H2O => Dodecanoate (n-C12:0) + Glycerophosphoglycerol + H+  (periplasm)

63. Phosphatidylglycerol phosphate phosphatase (periplasm, n-C16:0), EC 3.1.3.27
   H2O + Phosphatidylglycerophosphate (dihexadecanoyl, n-C16:0) => Phosphatidylglycerol (dihexadecanoyl, n-C16:0) + Phosphate  (periplasm)

64. Phospholipase A1 (phosphatidylglycerol, n-C16:0) (periplasm)
   H2O + Phosphatidylglycerol (dihexadecanoyl, n-C16:0) => 2-Acyl-sn-glycero-3-phosphoglycerol (n-C16:0) + H+ + Hexadecanoate (n-C16:0)  (periplasm)

65. Phosphatidylglycerol phosphate phosphatase (periplasm, n-C16:1), EC 3.1.3.27
   H2O + Phosphatidylglycerophosphate (dihexadec-9-enoyl, n-C16:1) => Phosphatidylglycerol (dihexadec-9-enoyl, n-C16:1) + Phosphate  (periplasm)

66. Cardiolipin synthase (periplasmic, n-C16:1)
   2 Phosphatidylglycerol (dihexadec-9-enoyl, n-C16:1) <=> Cardiolipin (tetrahexadec-9-enoyl, n-C16:1) + Glycerol  (periplasm)

67. Cardiolipin hydrolase (periplasm, n-C16:1)
   Cardiolipin (tetrahexadec-9-enoyl, n-C16:1) + H2O => H+ + 1,2-dihexadec-9-enoyl-sn-glycerol 3-phosphate + Phosphatidylglycerol (dihexadec-9-enoyl, n-C16:1)  (periplasm)

68. Phosphatidate phosphatase (periplasmic, n-C16:1)
   H2O + 1,2-dihexadec-9-enoyl-sn-glycerol 3-phosphate => 1,2-Diacyl-sn-glycerol (dihexadec-9-enoyl, n-C16:1) + Phosphate  (periplasm)

69. Phospholipase A1 (phosphatidate, n-C16:1) (periplasm)
   H2O + 1,2-dihexadec-9-enoyl-sn-glycerol 3-phosphate => 2-hexadec-9-enoyl-sn-glycerol 3-phosphate + Hexadecenoate (n-C16:1)  (periplasm)

70. Phosphatidylglycerol phosphate phosphatase (periplasm, n-C18:0), EC 3.1.3.27
   H2O + Phosphatidylglycerophosphate (dioctadecanoyl, n-C18:0) => Phosphatidylglycerol (dioctadecanoyl, n-C18:0) + Phosphate  (periplasm)

71. Phospholipase A1 (phosphatidylglycerol, n-C18:0) (periplasm)
   H2O + Phosphatidylglycerol (dioctadecanoyl, n-C18:0) => 2-Acyl-sn-glycero-3-phosphoglycerol (n-C18:0) + H+ + Octadecanoate (n-C18:0)  (periplasm)

72. Phosphatidylglycerol phosphate phosphatase (periplasm, n-C18:1), EC 3.1.3.27
   H2O + Phosphatidylglycerophosphate (dioctadec-11-enoyl, n-C18:1) => Phosphatidylglycerol (dioctadec-11-enoyl, n-C18:1) + Phosphate  (periplasm)

73. Phospholipase A1 (phosphatidylglycerol, n-C18:1) (periplasm)
   H2O + Phosphatidylglycerol (dioctadec-11-enoyl, n-C18:1) => 2-Acyl-sn-glycero-3-phosphoglycerol (n-C18:1) + H+ + Octadecenoate (n-C18:1)  (periplasm)

74. Phospholipase A1 (phosphatidate, n-C18:0) (periplasm), EC 3.1.1.32
   H2O + 1,2-dioctadecanoyl-sn-glycerol 3-phosphate => 2-octadecanoyl-sn-glycerol 3-phosphate + Octadecanoate (n-C18:0)  (periplasm)

75. Phospholipase A1 (phosphatidylethanolamine, n-C12:0) (periplasm)
   H2O + Phosphatidylethanolamine (didodecanoyl, n-C12:0) => 2-Acyl-sn-glycero-3-phosphoethanolamine (n-C12:0) + Dodecanoate (n-C12:0) + H+  (periplasm)

76. Phospholipase A1 (phosphatidylethanolamine, n-C14:0) (periplasm)
   H2O + Phosphatidylethanolamine (ditetradecanoyl, n-C14:0) => 2-Acyl-sn-glycero-3-phosphoethanolamine (n-C14:0) + H+ + Tetradecanoate (n-C14:0)  (periplasm)

77. Phospholipase A1 (phosphatidylethanolamine, n-C14:1) (periplasm)
   H2O + Phosphatidylethanolamine (ditetradec-7-enoyl, n-C14:1) => 2-Acyl-sn-glycero-3-phosphoethanolamine (n-C14:1) + H+ + Tetradecenoate (n-C14:1)  (periplasm)

78. Phospholipase A1 (phosphatidylethanolamine, n-C16:0) (periplasm), EC 3.1.1.32
   H2O + Phosphatidylethanolamine (dihexadecanoyl, n-C16:0) => 2-Acyl-sn-glycero-3-phosphoethanolamine (n-C16:0) + H+ + Hexadecanoate (n-C16:0)  (periplasm)

79. Phospholipase A1 (phosphatidylethanolamine, n-C16:1) (periplasm)
   H2O + Phosphatidylethanolamine (dihexadec-9enoyl, n-C16:1) => 2-Acyl-sn-glycero-3-phosphoethanolamine (n-C16:1) + H+ + Hexadecenoate (n-C16:1)  (periplasm)

80. Phospholipase A1 (phosphatidylethanolamine, n-C18:1) (periplasm)
   H2O + Phosphatidylethanolamine (dioctadec-11-enoyl, n-C18:1) => 2-Acyl-sn-glycero-3-phosphoethanolamine (n-C18:1) + H+ + Octadecenoate (n-C18:1)  (periplasm)

Subsystem: Glycerophospholipid metabolism